LPS core biosynthesis in Dokdonia pacifica

Class: Bacterial outer membrane biogenesis. Proteins placed by automatic annotation (unreviewed entries).

Member: lipid IVA 3-deoxy-D-manno-octulosonic acid transferase (EC 2.4.99.12). Genes: SAMN06265376_104245 (A0A239A8Y3)
  lipid IVA (E. coli) + CMP-3-deoxy-beta-D-manno-octulosonate = alpha-Kdo-(2->6)-lipid IVA (E. coli) + CMP + H(+) [RHEA:28066]
